3-deoxy-D-manno-octulosonate biosynthesis in Lichenibacterium minor

Class: Carbohydrate biosynthesis. Proteins placed by automatic annotation (unreviewed entries).

Sub-pathway: 3-deoxy-D-manno-octulosonate from D-ribulose 5-phosphate
Step 2 of 3: 3-deoxy-8-phosphooctulonate synthase (EC 2.5.1.55). Genes: kdsA (D3273_11455, A0A4Q2U5Z4)
  D-arabinose 5-phosphate + phosphoenolpyruvate + H2O = 3-deoxy-alpha-D-manno-2-octulosonate-8-phosphate + phosphate [RHEA:14053]
